Glutathione metabolism in Eubacterium limosum ERR2221373
Subsystem of AGORA2 Eubacterium limosum ERR2221373, a genome-scale metabolic model of Eubacterium limosum ERR2221373, version 2.01. It holds 4 reactions and 5 genes.

reaction | equation | compartment | EC | gene rule | PMID
Alanyl Aminopeptidase (Cys-Gly) | L-cysteinylglycine + H2O => L-cysteine + Glycine | cytosol | 3.4.11.1, 3.4.11.2, 3.4.11.23, 3.4.13.-, 3.4.13.18 | (ERR2221373.contigs.RAST.CDS.1142 or ERR2221373.contigs.RAST.CDS.184) or ERR2221373.contigs.RAST.CDS.1029 | -
Gamma-Glutamylcysteine Synthetase | ATP + L-cysteine + L-glutamate => ADP + gamma-L-Glutamyl-L-cysteine + H+ + phosphate | cytosol | 6.3.2.2 | ERR2221373.contigs.RAST.CDS.3099 | -
Glutathione Synthetase | ATP + gamma-L-Glutamyl-L-cysteine + Glycine => ADP + Reduced glutathione + H+ + phosphate | cytosol | 6.3.2.3 | ERR2221373.contigs.RAST.CDS.3099 | -
Glutathione Peroxidase | 2 Reduced glutathione + Hydrogen peroxide => Oxidized glutathione + 2 H2O | cytosol | 1.11.1.9 | ERR2221373.contigs.RAST.CDS.3610 | -